spermidine hydroxycinnamic acid conjugates biosynthesis

Organism: Anacardium occidentale
Source: CashewCyc enzyme list, placed on PMN pathways by enzyme name (computationally predicted pathway/genome database)

Identifier: PWY-6442
Synonyms: spermidine phenylpropanoid conjugates biosynthesis; polyamine conjugates biosynthesis
Pathway class: Nitrogen-Containing Secondary Compound Biosynthesis
Evidence in the reference record: experimental
References: PMID 19077165, 19762055

Summary (from the reference record of this pathway):
Polyamine hydroxycinnamic acid conjugates (polyamine phenylpropanoid conjugates) belong to the larger group of hydroxycinnamic acid amides. Polyamine conjugates have been identified in flowers of many plant species. Their exact role has not been proved. They may offer pollen grains protection against environmental stresses such as UV irradiation as well as pathogen attack. The accumulation of polyamine conjugates in pollen has also been associated with fertility. Dihydroxyferuloyl-sinapoyl spermidine is the predominant polyamine conjugate found in Arabidopsis flowers buds [PMID 19077165]. The biosynthetic pathway leading to this spermidine conjugate has only been proposed recently. Biochemical and genetic data demonstrated the involvement of a spermidine hydroxycinnamoyl transferase (SHT), an O-methyltransferase (TSM1), and a cytochrome P450 monooxygenase (CYP98A8). Similar gene expression profiles were found for SHT, TSM1 and CYP98A8.

Steps:
1. 3 (E)-4-coumaroyl-CoA + spermidine => 3 H+ + tricoumaroyl spermidine + 3 coenzyme A (EC 2.3.1.M34; RXN-11257)
   enzyme: spermidine:4-coumaroyl-CoA N-acyltransferase, encoded by Anaoc.0013s1057
2. tricoumaroyl spermidine + 3 reduced two electron carrier + 3 dioxygen => tricaffeoyl spermidine + 3 oxidized electron carrier + 3 H2O (EC 1.14.99; RXN-11260)
   no enzyme is linked to this step in the database
3. 3 (E)-caffeoyl-CoA + spermidine => 3 H+ + 3 coenzyme A + tricaffeoyl spermidine (EC 2.3.1.M34; RXN-11258)
   enzyme: spermidine:caffeoyl-CoA N-acyltransferase, encoded by Anaoc.0013s1057
4. 3 S-adenosyl-L-methionine + tricaffeoyl spermidine => 3 H+ + triferuloyl spermidine + 3 S-adenosyl-L-homocysteine (EC 2.1.1; RXN-11261)
   no enzyme is linked to this step in the database
   follows step 2
5. 3 feruloyl-CoA + spermidine => 3 H+ + 3 coenzyme A + triferuloyl spermidine (EC 2.3.1.M34; RXN-11259)
   enzyme: spermidine:feruloyl-CoA N-acyltransferase, encoded by Anaoc.0013s1057
6. triferuloyl spermidine + 3 dioxygen + 3 reduced two electron carrier => trihydroxyferuloyl spermidine + 3 H2O + 3 oxidized electron carrier (EC 1.14.99; RXN-11262)
   no enzyme is linked to this step in the database
   follows step 4
7. S-adenosyl-L-methionine + trihydroxyferuloyl spermidine => H+ + dihydroxyferuloyl-sinapoyl spermidine + S-adenosyl-L-homocysteine (EC 2.1.1; RXN-11263)
   no enzyme is linked to this step in the database

Genes (1): Anaoc.0013s1057
